AMP biosynthesis via salvage pathway in Halobellus limi

Class: Purine metabolism. Proteins placed by automatic annotation (unreviewed entries).

Sub-pathway: AMP from ADP
Step 1 of 1: adenylate kinase (EC 2.7.4.3). Genes: adk (SAMN04488133_0324, A0A1H5TP98)
  AMP + ATP = 2 ADP [RHEA:12973]
